Chromatin organisation > chromatin remodeling complexes > SWR1 complex > PIE1 ATPase component
Chondrus crispus, MapMan bin assignment (Mercator4 X4, Ensembl Plants 39)

Identifier: 12.4.4.5
Parent bin: Chromatin organisation > chromatin remodeling complexes > SWR1 complex

Genes assigned to this bin (1):
- CHC_T00002398001 (hypothetical protein)
